Organism: Metabacillus indicus. Proteins placed by automatic annotation (unreviewed entries).

Member: 3-deoxy-8-phosphooctulonate synthase (EC 2.5.1.55). Genes: kdsA (GS18_0213905, A0A084GXV5)
  D-arabinose 5-phosphate + phosphoenolpyruvate + H2O = 3-deoxy-alpha-D-manno-2-octulosonate-8-phosphate + phosphate [RHEA:14053]

Pathway: lipopolysaccharide biosynthesis (bacterial outer membrane biogenesis) in Metabacillus indicus.
